MapMan bin: Chromatin organisation > DNA methylation > RNA-independent DNA methylation > DNA methyltransferase (MET)
Species: Secale cereale
Database: MapMan bin assignment (PLAZA 5.0)
Identifier: 12.5.2.2
Parent bin: Chromatin organisation > DNA methylation > RNA-independent DNA methylation

Genes assigned to this bin (3):
- GWHGASIY008101
- GWHGASIY001292
- GWHGASIY029833
